Efferocytosis - Sinorhizobium numidicum
KEGG pathway enu04148
Organism: Sinorhizobium numidicum (Prokaryotes > Bacteria > Alphaproteobacteria > Sinorhizobium)
Genes are placed on KEGG's reference pathway by orthology. The organism may not use every step.
Class: Cellular Processes > Transport and catabolism

Genes:
  PYH37_002503: arginase family protein [K01476; EC 3.5.3.1]
  rocF (PYH37_005551): arginase [K01476; EC 3.5.3.1]
  odc2 (PYH37_005427): ornithine/lysine decarboxylase [K01581; EC 4.1.1.17]
  petA (PYH37_004201): ubiquinol-cytochrome c reductase iron-sulfur subunit [K00411; EC 7.1.1.8]
  petA (PYH37_000897): ubiquinol-cytochrome c reductase iron-sulfur subunit [K00411; EC 7.1.1.8]
